MapMan bin: Solute transport > carrier-mediated transport > DMT superfamily > NST-TPT group > nucleotide sugar transporter (URGT/UXT)
Species: Chenopodium quinoa
Database: MapMan bin assignment (MapMan store resource 546)
Identifier: 24.2.1.1.3
Parent bin: Solute transport > carrier-mediated transport > DMT superfamily > NST-TPT group

Genes assigned to this bin (11):
aur62003646-ra, aur62005765-ra, aur62008213-ra, aur62009731-ra, aur62017956-ra, aur62028792-ra, aur62030626-ra, aur62030966-ra, aur62035195-ra, aur62036214-ra, aur62042530-ra
